L-kynurenine degradation in Aspergillus sydowii CBS 593.65

Class: Amino-acid degradation. Proteins placed by automatic annotation (unreviewed entries).

Sub-pathway: L-alanine and anthranilate from L-kynurenine
Step 1 of 1: kynureninase (EC 3.7.1.3). Genes: BNA5 (ASPSYDRAFT_466144, A0A1L9T534), BNA5 (ASPSYDRAFT_57854, A0A1L9TGS8)
  L-kynurenine + H2O = anthranilate + L-alanine + H(+) [RHEA:16813]
  3-hydroxy-L-kynurenine + H2O = 3-hydroxyanthranilate + L-alanine + H(+) [RHEA:25143]
Step 1 of 1: kynureninase (EC 3.7.1.3). Genes: BNA5 (ASPSYDRAFT_139217, A0A1L9TXV3)
  3-hydroxy-L-kynurenine + H2O = 3-hydroxyanthranilate + L-alanine + H(+) [RHEA:25143]
  L-kynurenine + H2O = anthranilate + L-alanine + H(+) [RHEA:16813]
